Organism: Haploplasma axanthum. Proteins placed by automatic annotation (unreviewed entries).

Sub-pathway: chorismate from D-erythrose 4-phosphate and phosphoenolpyruvate
Step 3 of 7: 3-dehydroquinate dehydratase (EC 4.2.1.10). Genes: aroQ (NCTC10138_01070, A0A449BEF7)
  3-dehydroquinate = 3-dehydroshikimate + H2O [RHEA:21096]
Step 5 of 7: shikimate kinase (EC 2.7.1.71). Genes: aroK (NCTC10138_01069, A0A449BE17)
  shikimate + ATP = 3-phosphoshikimate + ADP + H(+) [RHEA:13121]
Step 6 of 7: 3-phosphoshikimate 1-carboxyvinyltransferase (EC 2.5.1.19). Genes: aroA (NCTC10138_00717, A0A449BD42)
  3-phosphoshikimate + phosphoenolpyruvate = 5-O-(1-carboxyvinyl)-3-phosphoshikimate + phosphate [RHEA:21256]

Not placed at a step:
Other members. Genes: aroC (NCTC10138_00720, A0A449BD10)

Pathway: chorismate biosynthesis (metabolic intermediate biosynthesis) in Haploplasma axanthum.
